MapMan bin: Lipid metabolism > fatty acid metabolism > acetyl-CoA carboxylation > polymeric acetyl-CoA carboxylase complex
Species: Oryza sativa Japonica Group
Database: MapMan bin assignment (MapMan store resource 541)
Identifier: 5.1.3.2
Parent bin: Lipid metabolism > fatty acid metabolism > acetyl-CoA carboxylation
Child terms with annotated genes: Lipid metabolism > fatty acid metabolism > acetyl-CoA carboxylation > polymeric acetyl-CoA carboxylase complex > regulatory protein (CTI) (1)

Lipid metabolism > fatty acid metabolism > acetyl-CoA carboxylation > polymeric acetyl-CoA carboxylase complex > regulatory protein (CTI) (1):
LOC_Os12g39370
